Pathway: alpha-Linolenic acid metabolism - Microbulbifer variabilis
KEGG pathway mvb00592
Organism: Microbulbifer variabilis (Prokaryotes > Bacteria > other Gammaproteobacteria > Microbulbifer)
Derived from the reference map by orthology, which does not show that the pathway is active here.
Only part of this genome's gene assignments is listed here.
Class: Metabolism > Lipid metabolism

[Reactions]
* 3-Oxo-OPC8-CoA => OPC6-CoA. OPC6-CoA + Acetyl-CoA <=> CoA + 3-Oxo-OPC8-CoA (R07891, EC 2.3.1.16). Catalysed by acetyl-CoA acyltransferase: fadA (MJO52_07805).
* 3-Oxo-OPC6-CoA => OPC4-CoA. OPC4-CoA + Acetyl-CoA <=> CoA + 3-Oxo-OPC6-CoA (R07895, EC 2.3.1.16). Catalysed by acetyl-CoA acyltransferase: fadA.
* 3-Oxo-OPC4-CoA => (+)-7-Isojasmonic acid CoA. (+)-7-Isojasmonic acid CoA + Acetyl-CoA <=> CoA + 3-Oxo-OPC4-CoA (R07899, EC 2.3.1.16). Catalysed by acetyl-CoA acyltransferase: fadA.
* Phosphatidylcholine => (9Z,12Z,15Z)-Octadecatrienoic acid. Phosphatidylcholine + H2O <=> 1-Acyl-sn-glycero-3-phosphocholine + (9Z,12Z,15Z)-Octadecatrienoic acid (R07859, EC 3.1.1.4). Catalysed by phospholipase A1/A2: MJO52_16650.
* Phosphatidylcholine => (9Z,12Z,15Z)-Octadecatrienoic acid. Phosphatidylcholine + H2O <=> 2-Acyl-sn-glycero-3-phosphocholine + (9Z,12Z,15Z)-Octadecatrienoic acid (R07860, EC 3.1.1.32). Catalysed by phospholipase A1/A2: MJO52_16650.
